Protoheme biosynthesis in Amycolatopsis dendrobii

Class: Porphyrin-containing compound metabolism. Proteins placed by automatic annotation (unreviewed entries).

Member: coproporphyrinogen III oxidase (coproporphyrin-forming) (EC 1.3.3.15). Genes: hemG (H4281_09560, A0A7W3ZA36)
  coproporphyrinogen III + 3 O2 = coproporphyrin III + 3 H2O2 [RHEA:43436]
Member: coproporphyrin ferrochelatase (EC 4.99.1.9). Genes: cpfC (H4281_32770, A0A7W3W325)
  Fe-coproporphyrin III + 2 H(+) = coproporphyrin III + Fe(2+) [RHEA:49572]
